Menaquinone biosynthesis in Candidatus Symbiobacter mobilis CR

Genome GCF_000477435.1 (Betaproteobacteria); 3 of 12 orthologous groups present.

- MenH, 2-succinyl-6-hydroxy-2,4-cyclohexadiene-1-carboxylate synthase (COG0596; EC 4.2.99.20): CENROD_RS04300 (WP_081699817.1, 356 aa)
  5-enolpyruvoyl-6-hydroxy-2-succinyl-cyclohex-3-ene-1-carboxylate = (1R,6R)-6-hydroxy-2-succinyl-cyclohexa-2,4-diene-1-carboxylate + pyruvate
- FadM, 1,4-dihydroxy-2-naphthoyl-CoA hydrolase (COG0824; EC 3.1.2.28): CENROD_RS06260 (WP_022772831.1, 144 aa)
  1,4-dihydroxy-2-naphthoyl-CoA + H2O = 1,4-dihydroxy-2-naphthoate + CoA + H(+)
- Add, 6-amino-6-deoxyfutalosine deaminase (COG1816; EC 3.5.4.40): CENROD_RS03735 (WP_041193240.1, 714 aa)
  6-amino-6-deoxyfutalosine + H2O + H(+) = futalosine + NH4(+)
Not found in this genome: MenF (COG1169), MenD (COG1165), MenC (COG1441), MenE/FadK (COG0318), MenB (COG0447), MenA (COG1575), MqnA (COG1427), MtnN (COG0775), MqnD (COG2107)
